EMBL GEMs Pluralibacter gergoviae FB2: Exchange and demand reactions
Organism: Pluralibacter gergoviae FB2
316 reactions.

Boundary reactions, extracellular space, both ways: (R)-Propane-1,2-diol; (S)-Propane-1,2-diol; D-Glucose; H2O; 1,4-alpha-D-glucan; 2',3'-Cyclic AMP; 2',3'-Cyclic CMP; 2',3'-Cyclic GMP; 2',3'-Cyclic UMP; 2,3-diaminopropionate; H+; 2-Phosphoglycolate; D-Glycerate 2-phosphate; 3,4-Dihydroxyphenylacetaldehyde; L-Leucine; 3'-AMP; 3'-cmp; 3'-GMP; 3 Hydroxyphenylacetic acid; 3-Hydroxypropanoate; L-alanine-D-glutamate-meso-2,6-diaminoheptanedioate; 3'-UMP; 4-Hydroxybenzaldehyde; 4-Hydroxybenzoate; 4-Hydroxyphenylacetaldehyde; L-Alanine; 4-Hydroxy-L-threonine; Chloride; L-alanine-D-glutamate-meso-2,6-diaminoheptanedioate-D-alanine; 5-Dehydro-D-gluconate; L-Arabinose; 4-Aminobutanoate; Acetoacetate; Acetaldehyde; N-Acetyl-D-galactosamine 1-phosphate; N-Acetyl-D-glucosamine 1-phosphate; N-Acetyl-D-glucosamine; Acetate; Choline; N-Acetyl-D-mannosamine; N-Acetylmuramate; 4-Amino-4-deoxy-L-arabinose modified core oligosaccharide lipid A; Phosphate; O-Acetyl-L-serine; Adenosine; Inosine; Ammonium; Adenine; Agmatine; 2-Oxoglutarate; L-Malate; D-Alanyl-D-alanine; L-Asparagine; L-Cysteine; D-Alanine; L-Glutamine; Glycine; L-Serine; L-Threonine; L-Arginine; Allantoin; AMP; Cys-Gly; Maltose; Maltotriose; N-Acetyl-D-glucosamine(anhydrous)N-Acetylmuramic acid; D Arabinose; Fe3+; Arbutin; L-Lysine; Ornithine; L-Aspartate; L-Phenylalanine; Arsenite; Arsenate; Potassium; L-Proline; Beta-Alanine; Cellobiose; Methanol; Alpha Methyl D glucoside; Beta Methylglucoside; Butanol; Butanesulfonate; Butyrate (n-C4:0); Benzoate; Calcium; 1,5-Diaminopentane; Choline sulfate; N,N'-diacetylchitobiose; Citrate; Magnesium; Mn2+; Co2+; Zinc; Succinate; Formate; Cold adapted KDO(2)-lipid (A); Oxalate; CMP; CO2; Core oligosaccharide lipid A; Core oligosaccharide lipid A diphosphate; L-Carnitine; Cytosine; Cu2+; Cu+; Hydrogen cyanide; Cyanate; O2; D-Cysteine; L-Glutamate; Cytidine; Diacetyl; Deoxyadenosine; Deoxyinosine; DAMP; Decanoate (n-C10:0); DCMP; Deoxycytidine; Dodecanoate (n-C12:0); 2-Dehydro-3-deoxy-D-gluconate; DGMP; Deoxyguanosine; Dihydroxyacetone; DIMP; D-Lactate; Dimethyl sulfide; Dimethyl sulfoxide; Dopamine; Deoxyribose; D-Serine; DTMP; DUMP; Deoxyuridine; 1-deoxy-D-xylulose; (enterobacterial common antigen)x4 core oligosaccharide lipid A; Phosphoethanolamine KDO(2)-lipid (A); D-Galacturonate; Hexadecanoate (n-C16:0); Hexadecenoate (n-C16:1); Octadecanoate (n-C18:0); Octadecenoate (n-C18:1); Tetradecanoate (n-C14:0); Ethanolamine; Ethanesulfonate; Ethanol; H2; Formaldehyde; Fe2+.

Boundary reactions, extracellular space, both ways: Ferric 2,3-dihydroxybenzoylserine; Enterochelin; Fe-enterobactin; Ferroxamine; Ferroxamine minus Fe(3); Formamide; D-Fructose; D-Fructuronate; L-Fucose; Fumarate; D-Glucose 1-phosphate; Sn-Glycero-3-phosphocholine; Sn-Glycero-3-phosphoethanolamine; Glycerophosphoglycerol; Sn-Glycero-3-phospho-1-inositol; Glycerophosphoserine; Alpha-D-Galactose 1-phosphate; D-Galactose; Beta D-Galactose; L-Galactonate; D-Galactonate; D-Galactarate; Galactitol; D-Glucosamine 6-phosphate; D-Glucosamine; GDP; Reduced glutathione; D-Gluconate; D-Glucarate; D-Glucuronate 1-phosphate; D-Glucuronate; Glycerol 3-phosphate; D-Glyceraldehyde; Glycine betaine; Glycerol 2-phosphate; (R)-Glycerate; Glycolate; Glycerol; GMP; Guanosine; Hydrogen peroxide; GTP; Guanine; Hydrogen sulfide; 3-hydroxycinnamic acid; L-Histidine; L-Homoserine; 4-Hydroxyphenylacetate; 3-(3-hydroxy-phenyl)propionate; Hydroquinone; Hypoxanthine; Hexanoate (n-C6:0); Taurine; Isocitrate; L-Idonate; L-Isoleucine; IMP; Indole; Myo-Inositol; Isethionic acid; KDO(2)-lipid IV(A); Lactose; L-alanine-D-glutamate; L-alanine-L-glutamate; KDO(2)-lipid (A); Hepta-acylated core oligosaccharide lipid A (E. coli); Hepta-acylated KDO(2)-lipid (A); Lipoate; L-Lactate; Laminaribiose; Laminarin (n=30 repeat units, beta -1,3 glc); L-Lyxose; D-Malate; Maltohexaose; Maltopentaose; Maltotetraose; D-Mannose 6-phosphate; D-Mannose; 2(alpha-D-Mannosyl)-D-glycerate; Melibiose; L-Methionine; L-Methionine Sulfoxide; S-Methyl-L-methionine; D-Mannitol; Molybdate; Methanesulfonate; Nitrous oxide; Nitrogen; Nicotinate; NMN; Nitrite; UMP; N Ribosylnicotinamide C11H15N2O5; Nitrate; Nitric oxide; Uridine; Oxaloacetate; Octanoate (n-C8:0); Orotate; Phenylacetaldehyde; Phenylacetic acid; Phenethylamine; (R)-Pantothenate; Propanal; Propionate (n-C3:0); Phenylpropanoate; Phosphonate; L-Prolinylglycine; O-Phospho-L-serine; Putrescine; Pyruvate; Quinate; UDPglucose; Sulfate; Urate; L-Tryptophan; L-Tyrosine; L-Valine; Alpha-D-Ribose 5-phosphate; Raffinose; Ribitol; Spermidine; Thiocyanate; UDPgalactose; Urea; D-Ribose; L-Rhamnose; Salmochelin-S4-Fe-III; Salmochelin-S4; D-Sorbitol; Shikimate; Sulfite; Sulfur; Sucrose; Sulfoacetate; D-tartrate; L-tartrate; Tetrathionate; Thiamin; Thymidine; L-Threonine O-3-phosphate; Trimethylamine; Trimethylamine N-oxide; Toluene; Trehalose; Thiosulfate; Tetradecenoate (n-C14:1); Tyramine; Phosphotyrosine; UDP-N-acetyl-D-glucosamine.

Boundary reactions, extracellular space, both ways: UDP-N-acetyl-D-galactosamine; UDP-D-glucuronate; Uracil; Xanthine; Xanthosine 5'-phosphate; Xanthosine; D-Xylose.

Boundary reactions, cytosol, leaves the system: 2-Octaprenyl-6-hydroxyphenol; P-Cresol; 4-Hydroxy-benzyl alcohol; 5'-deoxyribose; Bis-molybdopterin guanine dinucleotide; Heme O; 4-hydroxy-5-methyl-3(2H)-furanone; Lipoate (protein bound); Siroheme.